Purine metabolism - Luteibacter aegosomatissinici
KEGG pathway laeo00230
Organism: Luteibacter aegosomatissinici (Prokaryotes > Bacteria > other Gammaproteobacteria > Luteibacter)
The steps and any description are KEGG's general ones. This genome's genes are matched to them by orthology.
Only part of this genome's gene assignments is listed here.
Class: Metabolism > Nucleotide metabolism

De novo purine biosynthesis, PRPP + glutamine => IMP (module M00048, complete in this genome)
1. 5-Phospho-alpha-D-ribose 1-diphosphate + L-Glutamine => 5-Phosphoribosylamine. 5-Phosphoribosylamine + Diphosphate + L-Glutamate <=> L-Glutamine + 5-Phospho-alpha-D-ribose 1-diphosphate + H2O (R01072, EC 2.4.2.14). Catalysed by amidophosphoribosyltransferase: purF (L2Y97_15130).
2. 5-Phosphoribosylamine => 5'-Phosphoribosylglycinamide. ATP + 5-Phosphoribosylamine + Glycine <=> ADP + Orthophosphate + 5'-Phosphoribosylglycinamide (R04144, EC 6.3.4.13). Catalysed by phosphoribosylamine---glycine ligase: purD (L2Y97_01330).
3. 5'-Phosphoribosylglycinamide => 5'-Phosphoribosyl-N-formylglycinamide. 10-Formyltetrahydrofolate + 5'-Phosphoribosylglycinamide <=> Tetrahydrofolate + 5'-Phosphoribosyl-N-formylglycinamide (R04325, EC 2.1.2.2). Catalysed by phosphoribosylglycinamide formyltransferase 1: purN (L2Y97_04670). Alternatively: Formate + ATP + 5'-Phosphoribosylglycinamide <=> ADP + Orthophosphate + 5'-Phosphoribosyl-N-formylglycinamide (R06974, EC 6.3.1.21). Catalysed by phosphoribosylglycinamide formyltransferase 2: purT (L2Y97_05935).
4. 5'-Phosphoribosyl-N-formylglycinamide => 2-(Formamido)-N1-(5'-phosphoribosyl)acetamidine. ATP + 5'-Phosphoribosyl-N-formylglycinamide + L-Glutamine + H2O <=> ADP + Orthophosphate + 2-(Formamido)-N1-(5'-phosphoribosyl)acetamidine + L-Glutamate (R04463, EC 6.3.5.3). Catalysed by phosphoribosylformylglycinamidine synthase: purL (L2Y97_17825).
5. 2-(Formamido)-N1-(5'-phosphoribosyl)acetamidine => Aminoimidazole ribotide. ATP + 2-(Formamido)-N1-(5'-phosphoribosyl)acetamidine <=> ADP + Orthophosphate + Aminoimidazole ribotide (R04208, EC 6.3.3.1). Catalysed by phosphoribosylformylglycinamidine cyclo-ligase: purM (L2Y97_04675).
6. Aminoimidazole ribotide => 5-Carboxyamino-1-(5-phospho-D-ribosyl)imidazole. Reaction R07404.
7. 5-Carboxyamino-1-(5-phospho-D-ribosyl)imidazole <=> 1-(5-Phospho-D-ribosyl)-5-amino-4-imidazolecarboxylate (R07405, EC 5.4.99.18). Catalysed by 5-(carboxyamino)imidazole ribonucleotide mutase: purE (L2Y97_06280).
8. 1-(5-Phospho-D-ribosyl)-5-amino-4-imidazolecarboxylate <=> 1-(5'-Phosphoribosyl)-5-amino-4-(N-succinocarboxamide)-imidazole. Reaction R04591.
9. 1-(5'-Phosphoribosyl)-5-amino-4-(N-succinocarboxamide)-imidazole <=> 1-(5'-Phosphoribosyl)-5-amino-4-imidazolecarboxamide. 1-(5'-Phosphoribosyl)-5-amino-4-(N-succinocarboxamide)-imidazole <=> Fumarate + 1-(5'-Phosphoribosyl)-5-amino-4-imidazolecarboxamide (R04559, EC 4.3.2.2). Catalysed by adenylosuccinate lyase: purB (L2Y97_14285).
10. 1-(5'-Phosphoribosyl)-5-amino-4-imidazolecarboxamide => 1-(5'-Phosphoribosyl)-5-formamido-4-imidazolecarboxamide. 10-Formyltetrahydrofolate + 1-(5'-Phosphoribosyl)-5-amino-4-imidazolecarboxamide <=> Tetrahydrofolate + 1-(5'-Phosphoribosyl)-5-formamido-4-imidazolecarboxamide (R04560, EC 2.1.2.3). Catalysed by phosphoribosylaminoimidazolecarboxamide formyltransferase / IMP cyclohydrolase: purH (L2Y97_02715).
11. 1-(5'-Phosphoribosyl)-5-formamido-4-imidazolecarboxamide <=> IMP. IMP + H2O <=> 1-(5'-Phosphoribosyl)-5-formamido-4-imidazolecarboxamide (R01127, EC 3.5.4.10). Catalysed by phosphoribosylaminoimidazolecarboxamide formyltransferase / IMP cyclohydrolase: purH.

Adenine ribonucleotide biosynthesis, IMP => ADP,ATP (module M00049, complete in this genome)
1. IMP => N6-(1,2-Dicarboxyethyl)-AMP. Reaction R01135.
2. N6-(1,2-Dicarboxyethyl)-AMP => AMP. N6-(1,2-Dicarboxyethyl)-AMP <=> Fumarate + AMP (R01083, EC 4.3.2.2). Catalysed by adenylosuccinate lyase: purB.
3. AMP <=> ADP. Reaction R00127 or R00333.
4. ADP <=> ATP. ATP + NDP <=> ADP + Nucleoside triphosphate (R00331, EC 2.7.4.6). Catalysed by nucleoside-diphosphate kinase: ndk (L2Y97_11385).

Adenine ribonucleotide degradation, AMP => Urate (module M00958, partly present)
1. AMP => IMP. Reaction R00181.
2. IMP => Inosine. IMP + H2O <=> Inosine + Orthophosphate (R01126, EC 3.1.3.5). Catalysed by 5'-nucleotidase: L2Y97_03130; 5'/3'-nucleotidase: surE (L2Y97_14925).
3. From the substrate of step 1: AMP => Adenosine. AMP + H2O <=> Adenosine + Orthophosphate (R00183, EC 3.1.3.5). Catalysed by 5'-nucleotidase: L2Y97_03130; 5'/3'-nucleotidase: surE.
4. Adenosine => Inosine. Adenosine + H2O <=> Inosine + Ammonia (R01560, EC 3.5.4.4). Catalysed by purine-nucleoside/S-methyl-5'-thioadenosine phosphorylase / adenosine deaminase: pgeF (L2Y97_18150).
5. Inosine <=> Hypoxanthine. Inosine + Orthophosphate <=> Hypoxanthine + alpha-D-Ribose 1-phosphate (R01863, EC 2.4.2.1). Catalysed by purine-nucleoside/S-methyl-5'-thioadenosine phosphorylase / adenosine deaminase: pgeF.
6. Hypoxanthine => Xanthine. Hypoxanthine + NAD+ + H2O <=> Xanthine + NADH + H+ (R01768, EC 1.17.1.4). Catalysed by xanthine dehydrogenase YagT iron-sulfur-binding subunit: paoA (L2Y97_16295).
7. Xanthine => Urate. Xanthine + NAD+ + H2O <=> Urate + NADH + H+ (R02103, EC 1.17.1.4). Catalysed by xanthine dehydrogenase YagT iron-sulfur-binding subunit: paoA.

Guanine ribonucleotide biosynthesis, IMP => GDP,GTP (module M00050, partly present)
1. IMP => Xanthosine 5'-phosphate. IMP + NAD+ + H2O <=> Xanthosine 5'-phosphate + NADH + H+ (R01130, EC 1.1.1.205). Catalysed by IMP dehydrogenase: guaB (L2Y97_11335).
2. Xanthosine 5'-phosphate => GMP. Reaction R01230 or R01231.
3. GMP <=> GDP. ATP + GMP <=> ADP + GDP (R00332, EC 2.7.4.8). Catalysed by guanylate kinase: gmk (L2Y97_19555).
4. GDP <=> GTP. ATP + GDP <=> ADP + GTP (R00330, EC 2.7.4.6). Catalysed by nucleoside-diphosphate kinase: ndk.

Guanine ribonucleotide degradation, GMP => Urate (module M00959, partly present)
1. GMP => Guanosine. GMP + H2O <=> Guanosine + Orthophosphate (R01227, EC 3.1.3.5). Catalysed by 5'-nucleotidase: L2Y97_03130; 5'/3'-nucleotidase: surE.
2. Guanosine <=> Guanine. Guanosine + Orthophosphate <=> Guanine + alpha-D-Ribose 1-phosphate (R02147, EC 2.4.2.1). Catalysed by purine-nucleoside/S-methyl-5'-thioadenosine phosphorylase / adenosine deaminase: pgeF.
3. Guanine => Xanthine. Reaction R01676.
4. Xanthine => Urate. Reaction R02103 (paoA), as in step 7 of module M00958.

Further reactions
- AMP => Adenine. AMP + H2O <=> Adenine + D-Ribose 5-phosphate (R00182, EC 3.2.2.4). Catalysed by pyrimidine/purine-5'-nucleotide nucleosidase: ppnN (L2Y97_06330).
- dADP <=> dATP. ATP + dADP <=> ADP + dATP (R01137, EC 2.7.4.6). Catalysed by nucleoside-diphosphate kinase: ndk.
- dAMP <=> Deoxyadenosine. dAMP + H2O <=> Deoxyadenosine + Orthophosphate (R02088, EC 3.1.3.5). Catalysed by 5'-nucleotidase: L2Y97_03130; 5'/3'-nucleotidase: surE.
- Adenosine <=> Adenine. Adenosine + Orthophosphate <=> Adenine + alpha-D-Ribose 1-phosphate (R01561, EC 2.4.2.1). Catalysed by purine-nucleoside/S-methyl-5'-thioadenosine phosphorylase / adenosine deaminase: pgeF.
- Xanthosine 5'-phosphate => Xanthosine. Xanthosine 5'-phosphate + H2O <=> Xanthosine + Orthophosphate (R02719, EC 3.1.3.5). Catalysed by 5'-nucleotidase: L2Y97_03130; 5'/3'-nucleotidase: surE.
- P1,P4-Bis(5'-adenosyl)tetraphosphate => ADP. P1,P4-Bis(5'-adenosyl)tetraphosphate + H2O <=> 2 ADP (R00125, EC 3.6.1.41). Catalysed by bis(5'-nucleosyl)-tetraphosphatase (symmetrical): L2Y97_18445.
- ATP => AMP. ATP + H2O <=> AMP + Diphosphate (R00087, EC 3.6.1.9). Catalysed by nucleoside triphosphate diphosphatase: mazG (L2Y97_17660).
- 3',5'-Cyclic AMP => AMP. 3',5'-Cyclic AMP + H2O <=> AMP (R00191, EC 3.1.4.17). Catalysed by 3',5'-cyclic-nucleotide phosphodiesterase: L2Y97_00390.
- dGDP <=> dGTP. ATP + dGDP <=> ADP + dGTP (R01857, EC 2.7.4.6). Catalysed by nucleoside-diphosphate kinase: ndk.
- dGTP => dGMP. dGTP + H2O <=> dGMP + Diphosphate (R01855, EC 3.6.1.-). Catalysed by XTP/dITP diphosphohydrolase: rdgB (L2Y97_19680).
- dGMP <=> Deoxyguanosine. dGMP + H2O <=> Deoxyguanosine + Orthophosphate (R01968, EC 3.1.3.5). Catalysed by 5'-nucleotidase: L2Y97_03130; 5'/3'-nucleotidase: surE.
- dGMP <=> dGDP. ATP + dGMP <=> ADP + dGDP (R02090, EC 2.7.4.8). Catalysed by guanylate kinase: gmk.
- N6-Succino-2-amino-2'-deoxyadenylate => dZMP. N6-Succino-2-amino-2'-deoxyadenylate <=> dZMP + Fumarate (R12851, EC 4.3.2.2). Catalysed by adenylosuccinate lyase: purB.
- dZMP => dZDP. dZMP + ATP <=> dZDP + ADP (R12852, EC 2.7.4.8). Catalysed by guanylate kinase: gmk.
- dZDP => dZTP. dZDP + ATP <=> dZTP + ADP (R12853, EC 2.7.4.6). Catalysed by nucleoside-diphosphate kinase: ndk.
- GTP => GMP. GTP + H2O <=> GMP + Diphosphate (R00426, EC 3.6.1.9). Catalysed by nucleoside triphosphate diphosphatase: mazG.
- GTP => Guanosine 3'-diphosphate 5'-triphosphate. ATP + GTP <=> AMP + Guanosine 3'-diphosphate 5'-triphosphate (R00429, EC 2.7.6.5). Catalysed by GTP pyrophosphokinase: L2Y97_16635.
- 3',5'-Cyclic GMP => GMP. 3',5'-Cyclic GMP + H2O <=> GMP (R01234, EC 3.1.4.17). Catalysed by 3',5'-cyclic-nucleotide phosphodiesterase: L2Y97_00390.
- ITP => IDP. ITP + H2O <=> IDP + Orthophosphate (R00719, EC 3.6.1.73). Catalysed by inosine/xanthosine triphosphatase: yjjX (L2Y97_11165).
- IDP <=> ITP. ATP + IDP <=> ADP + ITP (R00722, EC 2.7.4.6). Catalysed by nucleoside-diphosphate kinase: ndk.
- ITP => IMP. ITP + H2O <=> IMP + Diphosphate (R00720, EC 3.6.1.66). Catalysed by XTP/dITP diphosphohydrolase: rdgB; nucleoside triphosphate diphosphatase: mazG.
- ADP-ribose => D-Ribose 5-phosphate. ADP-ribose + H2O <=> AMP + D-Ribose 5-phosphate (R01054, EC 3.6.1.-). Catalysed by ADP compounds hydrolase: nudE (L2Y97_17670).
- alpha-D-Ribose 1-phosphate <=> D-Ribose 5-phosphate (R01057, EC 5.4.2.2). Catalysed by phosphoglucomutase: pgm (L2Y97_11170).
- XTP => Xanthosine 5'-phosphate. XTP + H2O <=> Xanthosine 5'-phosphate + Diphosphate (R02720, EC 3.6.1.66). Catalysed by XTP/dITP diphosphohydrolase: rdgB.
- dIDP <=> dITP. ATP + dIDP <=> ADP + dITP (R03530, EC 2.7.4.6). Catalysed by nucleoside-diphosphate kinase: ndk.
- dITP => 2'-Deoxyinosine 5'-phosphate. dITP + H2O <=> 2'-Deoxyinosine 5'-phosphate + Diphosphate (R03531, EC 3.6.1.66). Catalysed by XTP/dITP diphosphohydrolase: rdgB.
- 2',3'-Cyclic AMP => 3'-AMP. 2',3'-Cyclic AMP + H2O <=> 3'-AMP (R03537, EC 3.1.4.16). Catalysed by 2',3'-cyclic-nucleotide 2'-phosphodiesterase / 3'-nucleotidase: L2Y97_20775.
- 3'-AMP => Adenosine. 3'-AMP + H2O <=> Adenosine + Orthophosphate (R01562, EC 3.1.3.6). Catalysed by 2',3'-cyclic-nucleotide 2'-phosphodiesterase / 3'-nucleotidase: L2Y97_20775; 5'/3'-nucleotidase: surE.
- 2',3'-Cyclic GMP => Guanosine 3'-phosphate. 2',3'-Cyclic GMP + H2O <=> Guanosine 3'-phosphate (R05135, EC 3.1.4.16). Catalysed by 2',3'-cyclic-nucleotide 2'-phosphodiesterase / 3'-nucleotidase: L2Y97_20775.
- Guanosine 3'-phosphate => Guanosine. Guanosine 3'-phosphate + H2O <=> Guanosine + Orthophosphate (R02148, EC 3.1.3.6). Catalysed by 2',3'-cyclic-nucleotide 2'-phosphodiesterase / 3'-nucleotidase: L2Y97_20775; 5'/3'-nucleotidase: surE.
- Sulfate => Adenylyl sulfate. ATP + Sulfate <=> Diphosphate + Adenylyl sulfate (R00529, EC 2.7.7.4). Catalysed by bifunctional enzyme CysN/CysC: cysC (L2Y97_19650); sulfate adenylyltransferase subunit 2: cysD (L2Y97_19645).
- Adenylyl sulfate => 3'-Phosphoadenylyl sulfate. ATP + Adenylyl sulfate <=> ADP + 3'-Phosphoadenylyl sulfate (R00509, EC 2.7.1.25). Catalysed by bifunctional enzyme CysN/CysC: cysC.

Modules complete in this genome
- De novo purine biosynthesis, PRPP + glutamine => IMP (M00048)
- Adenine ribonucleotide biosynthesis, IMP => ADP,ATP (M00049)
